A KEGG organism pathway
Organism: Evansella cellulosilytica (Prokaryotes > Bacteria > Bacilli > Evansella)
Projected from a reference pathway through KEGG orthologs, so not all of it need apply to this organism.

## Reactions
- Catechol => 2-Hydroxymuconate semialdehyde. Catechol + Oxygen <=> 2-Hydroxymuconate semialdehyde (R00816, EC 1.13.11.2). Catalysed by catechol 2,3-dioxygenase: Bcell_1320.
- 2-Hydroxymuconate <=> gamma-Oxalocrotonate (R03966, EC 5.3.2.6). Catalysed by 4-oxalocrotonate tautomerase: Bcell_4128.
- 3-Oxoadipyl-CoA => Succinyl-CoA + Acetyl-CoA. Succinyl-CoA + Acetyl-CoA <=> CoA + 3-Oxoadipyl-CoA (R00829, EC 2.3.1.16). Catalysed by acetyl-CoA acyltransferase: Bcell_3449.
- Parapyruvate => Pyruvate. Parapyruvate <=> 2 Pyruvate (R00008, EC 4.1.3.17). Catalysed by 4-hydroxy-4-methyl-2-oxoglutarate aldolase: Bcell_1340.
- 3-Hydroxypimeloyl-CoA => 3-Oxopimeloyl-CoA. 3-Hydroxypimeloyl-CoA + NAD+ <=> 3-Oxopimeloyl-CoA + NADH + H+ (R05305, EC 1.1.1.35). Catalysed by 3-hydroxyacyl-CoA dehydrogenase: Bcell_3450.
- 3-Oxopimeloyl-CoA => Glutaryl-CoA. 3-Oxopimeloyl-CoA + CoA <=> Glutaryl-CoA + Acetyl-CoA (R05586, EC 2.3.1.16). Catalysed by acetyl-CoA acyltransferase: Bcell_3449.
- Crotonoyl-CoA => (S)-3-Hydroxybutanoyl-CoA. (S)-3-Hydroxybutanoyl-CoA <=> Crotonoyl-CoA + H2O (R03026, EC 4.2.1.17). Catalysed by enoyl-CoA hydratase: Bcell_3165.
- (S)-3-Hydroxybutanoyl-CoA => Acetoacetyl-CoA. (S)-3-Hydroxybutanoyl-CoA + NADP+ <=> Acetoacetyl-CoA + NADPH + H+ (R01976, EC 1.1.1.157). Catalysed by 3-hydroxybutyryl-CoA dehydrogenase: Bcell_4116.
- Acetoacetyl-CoA => Acetyl-CoA. 2 Acetyl-CoA <=> CoA + Acetoacetyl-CoA (R00238, EC 2.3.1.16, 2.3.1.9). Catalysed by acetyl-CoA C-acetyltransferase: Bcell_4117; acetyl-CoA acyltransferase: Bcell_3449.
- 4-Carboxy-4-hydroxy-2-oxoadipate <=> Oxaloacetate + Pyruvate (R00350, EC 4.1.3.17). Catalysed by 4-hydroxy-4-methyl-2-oxoglutarate aldolase: Bcell_1340.
- 3-Sulfocatechol => 2-Hydroxymuconate. 3-Sulfocatechol + Oxygen + H2O <=> 2-Hydroxymuconate + Sulfite (R07795, EC 1.13.11.2). Catalysed by catechol 2,3-dioxygenase: Bcell_1320.

This pathway is Benzoate degradation - Evansella cellulosilytica.
KEGG pathway bco00362
Class: Metabolism > Xenobiotics biodegradation and metabolism
